Multi-process regulation > Rop-GTPase regulatory system > RopGEF guanine nucleotide exchange factor activities > exchange factor (SWAP70)
Pisum sativum, MapMan bin assignment (PLAZA 5.0)

Identifier: 27.4.3.3
Parent bin: Multi-process regulation > Rop-GTPase regulatory system > RopGEF guanine nucleotide exchange factor activities

Genes assigned to this bin (1):
- Psat2g017280
